RNA polymerase in Niveispirillum cyanobacteriorum TH16

Genome GCF_002868735.1 (Alphaproteobacteria); 7 of 16 orthologous groups present.

- RpoA, DNA-directed RNA polymerase, alpha subunit/40 kD subunit (COG0202): C0V82_RS15305 (WP_054168334.1, 338 aa)
- RpoB, DNA-directed RNA polymerase, beta subunit/140 kD subunit (COG0085): C0V82_RS15085 (WP_102113011.1, 1397 aa)
- RpoC, DNA-directed RNA polymerase, beta' subunit/160 kD subunit (COG0086): C0V82_RS15090 (WP_102113012.1, 1428 aa)
- RpoD, DNA-directed RNA polymerase, sigma subunit (sigma70/sigma32) (COG0568): C0V82_RS00100 (WP_102110595.1, 294 aa), C0V82_RS02100 (WP_102110919.1, 307 aa), C0V82_RS06665 (WP_102111653.1, 649 aa), C0V82_RS15460 (WP_102113056.1, 295 aa)
- RpoE, DNA-directed RNA polymerase specialized sigma subunit, sigma24 family (COG1595): C0V82_RS00345 (WP_245924111.1, 216 aa), C0V82_RS03495 (WP_102113208.1, 179 aa), C0V82_RS09165 (WP_158659829.1, 183 aa), C0V82_RS09560 (WP_245924050.1, 231 aa), C0V82_RS11070 (WP_102112397.1, 195 aa), C0V82_RS13085 (WP_102112681.1, 189 aa), C0V82_RS18900 (WP_102113975.1, 179 aa), C0V82_RS21080 (WP_245924284.1, 155 aa), C0V82_RS25075 (WP_211107946.1, 173 aa), C0V82_RS25490 (WP_158660221.1, 178 aa), C0V82_RS25510 (WP_158660223.1, 181 aa), C0V82_RS26900 (WP_158659909.1, 173 aa)
- RpoN, DNA-directed RNA polymerase specialized sigma subunit, sigma54 homolog (COG1508): C0V82_RS07775 (WP_102111842.1, 510 aa)
- RpoZ, DNA-directed RNA polymerase, subunit K/omega (COG1758): C0V82_RS02930 (WP_054169598.1, 128 aa)
Not found in this genome: RpoE (COG3343), RpoEps (COG5503), RpoF (COG1460), FliA (COG1191), RPB5 (COG2012), RPB7 (COG1095), RPB9 (COG1594), RPB11 (COG1761), RPC10 (COG1996)
